Nutrient uptake > metal homeostasis > iron > regulation
Punica granatum, MapMan bin assignment (PLAZA 5.0)

Identifier: 25.4.2.1
Parent bin: Nutrient uptake > metal homeostasis > iron
Child terms with annotated genes: Nutrient uptake > metal homeostasis > iron > regulation > iron-binding sensor (HRZ/BRUTUS) (2); Nutrient uptake > metal homeostasis > iron > regulation > signal transduction factor (PRI1) (6); Nutrient uptake > metal homeostasis > iron > regulation > IRT1-ubiquitin ligase (IDF1) (1); Nutrient uptake > metal homeostasis > iron > regulation > iron homeostasis regulator (POPEYE) (3); Nutrient uptake > metal homeostasis > iron > regulation > iron uptake regulator (FIT) (1); Nutrient uptake > metal homeostasis > iron > regulation > bHLH-Ib-class iron/copper homeostasis regulator (2); Nutrient uptake > metal homeostasis > iron > regulation > bHLH-IVa-class iron homeostasis regulator (5)

Nutrient uptake > metal homeostasis > iron > regulation > iron-binding sensor (HRZ/BRUTUS) (2):
- PGR083G1736
- PGR119G0673

Nutrient uptake > metal homeostasis > iron > regulation > signal transduction factor (PRI1) (6):
PGR031G1449, PGR042G2770, PGR031G1009, PGR083G1547, PGR142G3074, PGR031G3255

Nutrient uptake > metal homeostasis > iron > regulation > IRT1-ubiquitin ligase (IDF1) (1):
PGR102G0738

Nutrient uptake > metal homeostasis > iron > regulation > iron homeostasis regulator (POPEYE) (3):
- PGR042G1899
- PGR083G2477
- PGR119G0495

Nutrient uptake > metal homeostasis > iron > regulation > iron uptake regulator (FIT) (1):
- PGR102G0619

Nutrient uptake > metal homeostasis > iron > regulation > bHLH-Ib-class iron/copper homeostasis regulator (2):
PGR031G2314 PGR142G2907

Nutrient uptake > metal homeostasis > iron > regulation > bHLH-IVa-class iron homeostasis regulator (5):
- PGR142G2876
- PGR102G1997
- PGR102G0281
- PGR102G1531
- PGR031G0064
